Pectin degradation in Allosphingosinicella deserti

Class: Glycan metabolism. Proteins placed by automatic annotation (unreviewed entries).

Sub-pathway: 2-dehydro-3-deoxy-D-gluconate from pectin
Step 4 of 5: 5-dehydro-4-deoxy-D-glucuronate isomerase (EC 5.3.1.17). Genes: kduI (C7I55_18935, A0A2P7QKL8), C7I55_02945 (A0A2P7QZG1), C7I55_00720 (A0A2P7R036)
  5-dehydro-4-deoxy-D-glucuronate = 3-deoxy-D-glycero-2,5-hexodiulosonate [RHEA:23896]
